Glycolysis in Populus tomentosa

Class: Carbohydrate degradation. Proteins placed by automatic annotation (unreviewed entries).

Sub-pathway: D-glyceraldehyde 3-phosphate and glycerone phosphate from D-glucose
Step 1 of 4: hexokinase (EC 2.7.1.1). Genes: A0A1L6K5T6
  a D-hexose + ATP = a D-hexose 6-phosphate + ADP + H(+) [RHEA:22740]
  D-fructose + ATP = D-fructose 6-phosphate + ADP + H(+) [RHEA:16125]
Step 2 of 4: glucose-6-phosphate isomerase (EC 5.3.1.9). Genes: pgi (A0A1X9IT18)
  alpha-D-glucose 6-phosphate = beta-D-fructose 6-phosphate [RHEA:11816]
Step 4 of 4: fructose-bisphosphate aldolase (EC 4.1.2.13). Genes: A0A8K1RXU3, A0A8K1RXU6, A0A8K1RXY1, A0A8K1RY70, A0A8K1RYB9, A0A8K1RYW1, A0A8K1VMU3, A0A8K1VMX5, A0A8K1VQ50
  beta-D-fructose 1,6-bisphosphate = D-glyceraldehyde 3-phosphate + dihydroxyacetone phosphate [RHEA:14729]

Sub-pathway: pyruvate from D-glyceraldehyde 3-phosphate
Step 5 of 5: pyruvate kinase (EC 2.7.1.40). Genes: A0A1X9IXP7, A0A1X9J2N1
  pyruvate + ATP = phosphoenolpyruvate + ADP + H(+) [RHEA:18157]

Not placed at a step:
Other members. Genes: PFP-ALPHA (A0A1X9IUE9), ENO2 (Potri.015G131100, A0A385JIQ7)
